Plastid glycolysis

Organism: Ficus carica
Source: Plant Reactome R-FCR-1119424; GO: glycolytic process (GO:0006096)

Inferred computationally, by protein orthology, from the curated rice pathway; names of forms and residue numbers follow that pathway's proteins.

Parent pathway: Carbohydrate metabolism

Steps, following the curated links (steps without a link are placed after those that make their inputs):

Step 1: dihydroxyacetone phosphate <=> D-glyceraldehyde 3-phosphate [plastid]
Reaction: DHAP → GA3P
Compartment: plastid stroma
Catalyst: FCD_00019726, triose-phosphate isomerase activity (EC 5.3.1.1)
Where:
  DHAP = glycerone phosphate(2-)
  GA3P = D-glyceraldehyde 3-phosphate(2-)
Followed by: step 2

Step 2: D-glyceraldehyde 3-phosphate + NADP+ + orthophosphate <=> 1,3-bisphospho-D-glycerate + NADPH + H+ [plastid]
Reaction: GA3P + NADP+ + Pi → 1,3-Bisphospho-D-glycerate + NADPH + H+
Compartment: plastid stroma
Catalyst: GAPDH complex, glyceraldehyde-3-phosphate dehydrogenase (NADP+) (phosphorylating) activity (EC 1.2.1.13)
Where:
  1,3-Bisphospho-D-glycerate = 3-phosphonato-D-glyceroyl phosphate(4-)
  GAPDH complex = complex of 2 FCD_00030963, 2 FCD_00004175

Step 3: alpha-D-glucose + ATP => alpha-D-glucose 6-phosphate + ADP [plastid]
Reaction: Glc + ATP → Glc6P + ADP
Compartment: plastid stroma
Catalyst: FCD_00003519, hexokinase activity (EC 2.7.1.1)
Where:
  Glc = alpha-D-glucose
  Glc6P = alpha-D-glucose 6-phosphate(2-)

Participating genes (4): FCD_00003519, FCD_00004175, FCD_00019726, FCD_00030963